MapMan bin: Nutrient uptake > metal homeostasis > iron > chelation-based strategy uptake
Species: Schrenkiella parvula
Database: MapMan bin assignment (PLAZA 5.0)
Identifier: 25.4.2.2
Parent bin: Nutrient uptake > metal homeostasis > iron
Child terms with annotated genes: Nutrient uptake > metal homeostasis > iron > chelation-based strategy uptake > phytosiderophore biosynthesis (5); Nutrient uptake > metal homeostasis > iron > chelation-based strategy uptake > ferric cation-chelator transporter (YSL) (8); Nutrient uptake > metal homeostasis > iron > chelation-based strategy uptake > iron-mobilizing coumarin biosynthesis (2)

Nutrient uptake > metal homeostasis > iron > chelation-based strategy uptake > phytosiderophore biosynthesis (5):
- Sp1g07850
- Sp2g06380
- Sp7g24430
- Sp6g17910
- Sp6g37850

Nutrient uptake > metal homeostasis > iron > chelation-based strategy uptake > ferric cation-chelator transporter (YSL) (8):
Sp1g35320, Sp2g16140, Sp2g22950, Sp3g15780, Sp5g20690, Sp6g15690, Sp7g00910, Sp7g22080

Nutrient uptake > metal homeostasis > iron > chelation-based strategy uptake > iron-mobilizing coumarin biosynthesis (2):
- Sp3g11810
- Sp3g11040
